# 2,3-Dihydroxybenzoate Biosynthesis (SMP0364667, PW370523)

Organism: Paraprevotella clara YIT 11840
Category: Metabolite Pathway / Metabolic
Propagated by homology from SMP0000774

## Description
2,3-Dihydroxybenzoate, also known as 2-pyrochatechuic acid or hypogallic acid, is a phenol compound found in bacteria that can be a component of siderophores. These are compounds that strongly bind iron molecules and allow them to be taken up and used by the bacteria in cases of iron scarcity. An example of a siderophore in E. coli is enterobactin, which can be produced from 2,3-dihydroxybenzoate as part of the enterobactin biosynthesis pathway. In this pathway, chorismate, which is the product of the chorismate biosynthesis pathway, is converted to isochorismate in a reaction catalyzed by isochorismate synthase. Following this, a water molecule is added to isochorismate by isochorismatase, which then removes a pyruvic acid molecule as a byproduct, and forms (2S, 3S)-2,3-dihydroxy-2,3-dihydrobenzoate. Finally, 2,3-dihydro-2,3-dihydroxybenzoate dehydrogenase catalyzes the dehydrogenation of (2S, 3S)-2,3-dihydroxy-2,3-dihydrobenzoate into 2-pyrocatechuric acid (2,3-dihydroxybenzoate), using NAD as a cofactor. 2-Pyrocatechuric acid can then be used as a part of the enterobactin biosynthesis pathway, or it can be converted to 2-carboxymuconate by blue copper oxidase cueO.

## Reactions among these elements
1. Chorismate => isochorismate; catalyst: Isochorismate synthase

## Compounds and other labels in the diagram
(2S,3S)-2,3-dihydroxy-2,3-dihydrobenzoate; 2-Carboxymuconate; 2-Pyrocatechuic acid; Chorismate; Hydrogen Ion; isochorismate; NAD; NADH; Oxygen; Pyruvic acid; Water